A KEGG organism pathway
Organism: Sinocyclocheilus rhinocerous (Eukaryotes > Animals > Fishes > Cypriniformes)
Projected from a reference pathway through KEGG orthologs, so not all of it need apply to this organism.

## Genes
* fap (107722901): dipeptidyl peptidase 4-like isoform X1 [K01278; EC 3.4.14.5]
* 107730563: dipeptidyl peptidase 4-like [K01278; EC 3.4.14.5]
* 107745999: dipeptidyl peptidase 4-like [K01278; EC 3.4.14.5]
* 107755996: dipeptidyl peptidase 4-like [K01278; EC 3.4.14.5]
* 107708546: epidermal growth factor receptor-like isoform X1 [K04361; EC 2.7.10.1]
* 107731792: epidermal growth factor receptor-like [K04361; EC 2.7.10.1]
* 107732093: melanoma receptor tyrosine-protein kinase-like isoform X1 [K04361; EC 2.7.10.1]
* 107747514: epidermal growth factor receptor-like isoform X1 [K04361; EC 2.7.10.1]
* 107705108: putative claudin-24 [K06087]
* 107705633: claudin-8-like [K06087]
* 107705634: claudin-8-like [K06087]
* 107705635: claudin-8-like [K06087]
* 107706251: claudin-4-like [K06087]
* 107706622: LOW QUALITY PROTEIN: claudin-10-like [K06087]
* 107707054: claudin-15-like [K06087]
* 107709197: putative claudin-24 [K06087]
* cldnk (107711173): claudin-4-like [K06087]
* 107712049: claudin-9-like [K06087]
* 107712050: claudin-9-like [K06087]
* 107713023: claudin-5-like [K06087]
* 107714561: claudin-4-like [K06087]
* 107715255: claudin-4-like [K06087]
* 107715290: claudin-4-like [K06087]
* 107715291: claudin-4-like [K06087]
* 107715293: claudin-4-like [K06087]
* 107715345: claudin-3-like [K06087]
* 107715346: claudin-4-like [K06087]
* 107715347: claudin-4-like [K06087]
* 107715348: claudin-4-like [K06087]
* 107715349: claudin-3-like isoform X1 [K06087]
* 107715350: claudin-like protein ZF-A89 [K06087]
* 107715352: claudin-like protein ZF-A89 [K06087]
* 107715710: claudin-1-like isoform X1 [K06087]
* 107716548: putative claudin-24 [K06087]
* 107718157: claudin-18-like [K06087]
* cldn12 (107719138): claudin-12 [K06087]
* 107720692: claudin-7-B [K06087]
* cldn1 (107721134): claudin-1-like [K06087]
* 107721903: claudin-11-like [K06087]
* 107722269: claudin-4-like [K06087]
* 107722270: claudin-8-like [K06087]
* 107722515: claudin-11-like [K06087]
* 107722530: claudin-18-like [K06087]
* 107722888: claudin-4-like [K06087]
* cldn15lb (107725763): claudin-19-like [K06087]
* cldn11b (107725848): claudin-11-like [K06087]
* 107726767: claudin-14-like [K06087]
* 107728965: claudin-20-like [K06087]
* 107729510: claudin-4-like [K06087]
* cldn15b (107730356): claudin-15-like [K06087]
* 107732506: claudin-11-like [K06087]
* 107732872: claudin-4-like [K06087]
* 107732873: claudin-4-like [K06087]
* 107734802: claudin-4-like [K06087]
* cldn15la (107737418): claudin-15-like [K06087]
* 107738083: claudin-15-like [K06087]
* 107738380: claudin-14-like [K06087]
* 107738848: claudin-23-like [K06087]
* 107738849: claudin-23-like [K06087]
* cldn34 (107739113): claudin-34 [K06087]
* 107739195: putative claudin-24 [K06087]
* 107740082: claudin-22-like [K06087]
* 107741537: claudin-1-like isoform X1 [K06087]
* 107741688: claudin-5-like [K06087]
* 107742202: claudin-20-like [K06087]
* 107742360: claudin-7-B-like isoform X1 [K06087]
* 107743003: claudin-23-like [K06087]
* cldn23.2 (107743020): claudin-23-like [K06087]
* 107744013: claudin-4-like [K06087]
* 107744014: claudin-3-like [K06087]
* 107744015: claudin-3-like [K06087]
* 107744031: claudin-4-like [K06087]
* 107744042: claudin-4-like [K06087]
* 107744043: claudin-4-like [K06087]
* 107744044: claudin-4-like [K06087]
* 107744045: claudin-4-like [K06087]
* 107744046: claudin-4-like [K06087]
* 107744047: claudin-4-like [K06087]
* 107744048: claudin-9-like [K06087]
* 107747134: claudin-9-like [K06087]
* cldn20 (107747962): claudin-20 [K06087]
* 107748278: claudin-like protein ZF-A9 isoform X1 [K06087]
* cldn10b (107749045): claudin-10-like [K06087]
* cldn10l2 (107749048): claudin-10-like [K06087]
* 107749060: claudin-4-like [K06087]
* 107749063: claudin-4-like [K06087]
* 107749065: claudin-4-like [K06087]
* 107749066: claudin-4-like [K06087]
* 107749067: claudin-4-like [K06087]
* 107749068: claudin-3-like [K06087]
* 107749599: claudin-20-like [K06087]
* 107750796: claudin-7-A-like [K06087]
* 107751184: claudin-19-like isoform X1 [K06087]
* cldn7a (107753993): claudin-7-A [K06087]
* 107754258: claudin-4-like [K06087]
* 107755822: putative claudin-24 [K06087]
* 107756085: claudin-4-like [K06087]
* 107756086: claudin-4-like [K06087]
* 107756087: claudin-4-like [K06087]
* 107756140: claudin-4-like [K06087]
* 107756141: claudin-4-like [K06087]
* cldn3c (107756142): claudin-3-like [K06087]
* 107756144: claudin-like protein ZF-A89 [K06087]
* 107756145: claudin-like protein ZF-A89 [K06087]
* cldn28 (107756146): claudin-4-like [K06087]
* 107756635: claudin-19-like isoform X1 [K06087]
* 107758593: claudin-5-like [K06087]
* 107758851: claudin-8-like [K06087]
* 107706907: occludin-like [K06088]
* 107708750: occludin-like [K06088]
* 107718071: occludin-like [K06088]
* 107722587: occludin-like [K06088]
* 107725329: occludin-like [K06088]
* oclnb (107744464): occludin [K06088]
* 107751696: occludin-like [K06088]
* 107752508: occludin-like [K06088]
* 107758028: occludin-like [K06088]
* 107716070: basement membrane-specific heparan sulfate proteoglycan core protein-like [K06255]
* 107745451: basement membrane-specific heparan sulfate proteoglycan core protein-like [K06255]
* tspan2b (107709234): CD9 antigen-like [K06460]
* 107711492: CD9 antigen-like isoform X1 [K06460]
* 107725937: CD9 antigen-like isoform X1 [K06460]
* 107732520: tetraspanin-2-like [K06460]
* 107732523: CD9 antigen-like [K06460]
* cd9a (107733276): CD9 antigen-like isoform X1 [K06460]
* 107735613: CD9 antigen-like isoform X1 [K06460]
* 107746340: CD9 antigen-like [K06460]
* cd9r (107751600): CD9 antigen-like [K06460]
* 107757406: CD9 antigen-like [K06460]
* cd63 (107723742): CD63 antigen-like [K06497]
* 107756350: CD63 antigen-like [K06497]
* cd81b (107715206): CD81 antigen-like [K06508]
* cd81a (107740428): CD81 antigen-like isoform X1 [K06508]
* 107746582: CD81 antigen-like [K06508]
* 107746584: CD81 antigen-like [K06508]
* 107755084: CD81 protein-like [K06508]
* 107744542: lysosome-associated membrane glycoprotein 2-like isoform X1 [K06528]
* lamp1a (107747072): lysosome-associated membrane glycoprotein 1 [K06528]
* 107748140: lysosome-associated membrane glycoprotein 1-like [K06528]
* 107751063: lysosome-associated membrane glycoprotein 1-like [K06528]
* 107752011: lysosome-associated membrane glycoprotein 2-like isoform X1 [K06528]
* 107756770: lysosome-associated membrane glycoprotein 1-like [K06528]
* 107707150: epithelial cell adhesion molecule-like isoform X1 [K06737]
* 107723711: epithelial cell adhesion molecule-like [K06737]
* 107727388: epithelial cell adhesion molecule-like [K06737]
* 107707531: tumor susceptibility gene 101 protein-like [K12183]
* 107736778: tumor susceptibility gene 101 protein-like [K12183]
* tsg101b (107757507): tumor susceptibility gene 101 protein [K12183]
* chmp4ba (107708143): charged multivesicular body protein 4b isoform X1 [K12194]
* 107729728: charged multivesicular body protein 4b-like [K12194]
* 107733052: charged multivesicular body protein 4b-like [K12194]
* 107710065: vacuolar protein sorting-associated protein 4B-like isoform X1 [K12196]
* 107715111: vacuolar protein sorting-associated protein 4B-like [K12196]
* vps4b (107727524): vacuolar protein sorting-associated protein 4B isoform X1 [K12196]
* 107731533: vacuolar protein sorting-associated protein 4B-like isoform X1 [K12196]
* vps4a (107740248): vacuolar protein sorting-associated protein 4A [K12196]
* 107733215: charged multivesicular body protein 1b-like [K12197]
* chmp1b (107748633): charged multivesicular body protein 1b [K12197]
* chmp1a (107748951): charged multivesicular body protein 1a [K12197]
* 107706184: programmed cell death 6-interacting protein-like isoform X1 [K12200]
* 107742851: programmed cell death 6-interacting protein-like isoform X1 [K12200]
* 107758126: low-density lipoprotein receptor-like isoform X1 [K12473]
* 107741655: scavenger receptor class B member 1-like isoform X1 [K13885]
* 107758624: scavenger receptor class B member 1-like isoform X1 [K13885]
* 107721315: sodium/bile acid cotransporter-like [K14341]
* 107756602: sodium/bile acid cotransporter-like [K14341]
* chmp7 (107710849): charged multivesicular body protein 7 isoform X1 [K15053]
* 107747714: charged multivesicular body protein 7-like [K15053]

This pathway is Virion - Hepatitis viruses - Sinocyclocheilus rhinocerous.
KEGG pathway srx03272
Class: Genetic Information Processing > Information processing in viruses
